7,8-dihydroneopterin triphosphate biosynthesis in Dickeya parazeae Ech586

Class: Cofactor biosynthesis. Proteins placed by automatic annotation (unreviewed entries).

Sub-pathway: 7,8-dihydroneopterin triphosphate from GTP
Step 1 of 1: GTP cyclohydrolase I (EC 3.5.4.16). Genes: folE (Dd586_2340, D2C1P7)
  GTP + H2O = 7,8-dihydroneopterin 3'-triphosphate + formate + H(+) [RHEA:17473]
